Phospholipid metabolism in Planococcus halocryophilus

Class: Lipid metabolism. Proteins placed by automatic annotation (unreviewed entries).

Member: acyl phosphate:glycerol-3-phosphate acyltransferase (EC 2.3.1.275). Genes: plsY (BBI08_03690, A0A1C7DNZ8), plsY (BBI08_09870, A0A1C7DRD0), plsY (BBI08_09680, A0A1C7DRT7)
  an acyl phosphate + sn-glycerol 3-phosphate = a 1-acyl-sn-glycero-3-phosphate + phosphate [RHEA:34075]
Member: phosphate acyltransferase (EC 2.3.1.274). Genes: plsX (BBI08_06845, A0A1C7DQ83)
  a fatty acyl-[ACP] + phosphate = an acyl phosphate + holo-[ACP] [RHEA:42292]
